Organism: Acetivibrio ethanolgignens. Proteins placed by automatic annotation (unreviewed entries).

Sub-pathway: L-serine from 3-phospho-D-glycerate
Step 1 of 3: phosphoglycerate dehydrogenase (EC 1.1.1.95); 2-oxoglutarate reductase (EC 1.1.1.399). Genes: ASU35_04495 (A0A0V8QAM7)
  (2R)-3-phosphoglycerate + NAD(+) = 3-phosphooxypyruvate + NADH + H(+) [RHEA:12641]
  (R)-2-hydroxyglutarate + NAD(+) = 2-oxoglutarate + NADH + H(+) [RHEA:49612]
Step 2 of 3: phosphoserine transaminase (EC 2.6.1.52). Genes: serC (ASU35_04490, A0A0V8QA39)
  O-phospho-L-serine + 2-oxoglutarate = 3-phosphooxypyruvate + L-glutamate [RHEA:14329]
  4-(phosphooxy)-L-threonine + 2-oxoglutarate = (R)-3-hydroxy-2-oxo-4-phosphooxybutanoate + L-glutamate [RHEA:16573]

Pathway: L-serine biosynthesis (amino-acid biosynthesis) in Acetivibrio ethanolgignens.
